One subsystem of EMBL GEMs Sphingobium faniae CGMCC 1 7749, a genome-scale metabolic model of Sphingobium faniae CGMCC 1 7749: 129 reactions and 102 genes.
The model file names no subsystems; reactions are grouped by the subsystem or pathway that their identifiers have in BiGG, VMH, KEGG or MetaCyc, so a group may be only a fragment of its pathway.

1. 4-amino-4-deoxychorismate synthase, EC 2.6.1.85
   Chorismate + L-Glutamine => 4-amino-4-deoxychorismate + L-Glutamate  (cytosol)
   Genes: WP_092952932.1

2. 4-aminobenzoate synthase, EC 4.1.3.38
   4-amino-4-deoxychorismate => 4-Aminobenzoate + H+ + Pyruvate  (cytosol)
   Genes: WP_092951858.1 or WP_092952930.1 or WP_092952932.1

3. Dihydropteroate synthase, EC 2.5.1.15
   4-Aminobenzoate + 6-hydroxymethyl-dihydropterin pyrophosphate => Dihydropteroate + Diphosphate  (cytosol)
   Genes: WP_001043260.1 or WP_092951461.1

4. Dihydrofolate synthase, EC 6.3.2.17
   ATP + Dihydropteroate + L-Glutamate => ADP + 7,8-Dihydrofolate + H+ + Phosphate  (cytosol)
   Genes: WP_092958204.1

5. Dihydrofolate reductase, EC 1.5.1.3
   7,8-Dihydrofolate + H+ + NADPH <=> NADP+ + 5,6,7,8-Tetrahydrofolate  (cytosol)
   Genes: WP_092958769.1

6. 1-deoxy-D-xylulose 5-phosphate synthase, EC 2.2.1.7
   Glyceraldehyde 3-phosphate + H+ + Pyruvate => CO2 + 1-deoxy-D-xylulose 5-phosphate  (cytosol)

7. 1-deoxy-D-xylulose reductoisomerase, EC 1.1.1.267
   1-deoxy-D-xylulose 5-phosphate + H+ + NADPH => 2-C-methyl-D-erythritol 4-phosphate + NADP+  (cytosol)
   Genes: WP_092954733.1

8. 2-C-methyl-D-erythritol 4-phosphate cytidylyltransferase, EC 2.7.7.60
   2-C-methyl-D-erythritol 4-phosphate + CTP + H+ => 4-(cytidine 5'-diphospho)-2-C-methyl-D-erythritol + Diphosphate  (cytosol)
   Genes: WP_092951884.1

9. 4-(cytidine 5'-diphospho)-2-C-methyl-D-erythritol kinase, EC 2.7.1.148
   4-(cytidine 5'-diphospho)-2-C-methyl-D-erythritol + ATP => 2-phospho-4-(cytidine 5'-diphospho)-2-C-methyl-D-erythritol + ADP + H+  (cytosol)
   Genes: WP_092952110.1

10. 2-C-methyl-D-erythritol 2,4-cyclodiphosphate synthase, EC 4.6.1.12
   2-phospho-4-(cytidine 5'-diphospho)-2-C-methyl-D-erythritol => 2-C-methyl-D-erythritol 2,4-cyclodiphosphate + CMP  (cytosol)
   Genes: WP_092951884.1

11. 2C-methyl-D-erythritol 2,4 cyclodiphosphate dehydratase
   2-C-methyl-D-erythritol 2,4-cyclodiphosphate + NADH => 1-hydroxy-2-methyl-2-(E)-butenyl 4-diphosphate + H2O + NAD+  (cytosol)
   Genes: WP_092953970.1

12. 1-hydroxy-2-methyl-2-(E)-butenyl 4-diphosphate reductase (dmpp), EC 1.17.1.2
   H+ + 1-hydroxy-2-methyl-2-(E)-butenyl 4-diphosphate + NADH => Dimethylallyl diphosphate + H2O + NAD+  (cytosol)
   Genes: WP_092951429.1 or WP_092958180.1

13. Dimethylallyltranstransferase, EC 2.5.1.1
   Dimethylallyl diphosphate + Isopentenyl diphosphate => Geranyl diphosphate + Diphosphate  (cytosol)
   Genes: WP_092951345.1 or WP_092952515.1

14. Geranyltranstransferase, EC 2.5.1.10
   Geranyl diphosphate + Isopentenyl diphosphate => Farnesyl diphosphate + Diphosphate  (cytosol)
   Genes: WP_092951345.1 or WP_092952515.1

15. Heme O synthase, EC 2.5.1.-
   Farnesyl diphosphate + H2O + Protoheme => Heme O + Diphosphate  (cytosol)
   Genes: WP_092956368.1

16. Octaprenyl pyrophosphate synthase, EC 2.5.1.90
   Farnesyl diphosphate + 5 Isopentenyl diphosphate => All-trans-Octaprenyl diphosphate + 5 Diphosphate  (cytosol)
   Genes: WP_092951345.1

17. 1,4-dihydroxy-2-naphthoate octaprenyltransferase
   1,4-Dihydroxy-2-naphthoate + All-trans-Octaprenyl diphosphate => 2-Demethylmenaquinone 8 + CO2 + H+ + Diphosphate  (cytosol)

18. S-adenosylmethione:2-demethylmenaquinone methyltransferase
   2-Demethylmenaquinone 8 + S-Adenosyl-L-methionine => S-Adenosyl-L-homocysteine + H+ + Menaquinone 8  (cytosol)
   Genes: WP_092953298.1

19. L-aspartate oxidase
   L-Aspartate + Menaquinone 8 => H+ + Iminoaspartate + Menaquinol 8  (cytosol)
   Genes: WP_092954600.1

20. Quinolinate synthase, EC 2.5.1.72
   Dihydroxyacetone phosphate + Iminoaspartate => 2 H2O + Phosphate + Quinolinate  (cytosol)
   Genes: WP_092951069.1

21. Nicotinate-nucleotide diphosphorylase (carboxylating), EC 2.4.2.19
   2 H+ + 5-Phospho-alpha-D-ribose 1-diphosphate + Quinolinate => CO2 + Nicotinate D-ribonucleotide + Diphosphate  (cytosol)
   Genes: WP_011608121.1 or WP_092951063.1

22. Hydroxybenzoate octaprenyltransferase, EC 2.5.1.39
   4-Hydroxybenzoate + All-trans-Octaprenyl diphosphate => 3-Octaprenyl-4-hydroxybenzoate + Diphosphate  (cytosol)
   Genes: WP_092957210.1

23. Octaprenyl-hydroxybenzoate decarboxylase, EC 4.1.1.98
   3-Octaprenyl-4-hydroxybenzoate + H+ => 2-Octaprenylphenol + CO2  (cytosol)

24. 2-Octaprenylphenol hydroxylase
   2-Octaprenylphenol + 0.5 O2 => 2-Octaprenyl-6-hydroxyphenol  (cytosol)
   Genes: WP_092952915.1

25. Undecaprenyl diphosphate synthase, EC 2.5.1, 2.5.1.31, 2.5.1.
   Farnesyl diphosphate + 8 Isopentenyl diphosphate => 8 Diphosphate + Undecaprenyl diphosphate  (cytosol)
   Genes: WP_092954727.1

26. 1-hydroxy-2-methyl-2-(E)-butenyl 4-diphosphate reductase (ipdp), EC 1.17.1.2
   H+ + 1-hydroxy-2-methyl-2-(E)-butenyl 4-diphosphate + NADH => H2O + Isopentenyl diphosphate + NAD+  (cytosol)
   Genes: WP_092951429.1 or WP_092958180.1

27. Pyridoxine 5'-phosphate synthase
   1-deoxy-D-xylulose 5-phosphate + NAD+ + O-Phospho-4-hydroxy-L-threonine => CO2 + H+ + 2 H2O + NADH + Pyridoxine 5'-phosphate + Phosphate  (cytosol)

28. Pyridoxine 5'-phosphate oxidase, EC 1.4.3.5
   O2 + Pyridoxine 5'-phosphate => Hydrogen peroxide + Pyridoxal 5'-phosphate  (cytosol)
   Genes: WP_092956109.1

29. D-alanine transaminase
   D-Alanine + Pyridoxal 5'-phosphate => Pyridoxamine 5'-phosphate + Pyruvate  (cytosol)
   Genes: WP_092952046.1

30. Pyridoxamine 5'-phosphate oxidase, EC 1.4.3.5
   H2O + O2 + Pyridoxamine 5'-phosphate => Hydrogen peroxide + Ammonium + Pyridoxal 5'-phosphate  (cytosol)
   Genes: WP_092956109.1

31. Alanine transaminase
   L-Alanine + Pyridoxal 5'-phosphate => Pyridoxamine 5'-phosphate + Pyruvate  (cytosol)
   Genes: WP_092952046.1

32. Thiazole phosphate synthesis
   ATP + L-Cysteine + 1-deoxy-D-xylulose 5-phosphate + L-Tyrosine => 4-Methyl-5-(2-phosphoethyl)-thiazole + L-Alanine + AMP + CO2 + H+ + H2O + Diphosphate + 4-Hydroxy-benzyl alcohol  (cytosol)
   Genes: WP_092951437.1

33. Thiamine-phosphate diphosphorylase, EC 2.5.1.3
   2-Methyl-4-amino-5-hydroxymethylpyrimidine diphosphate + 4-Methyl-5-(2-phosphoethyl)-thiazole + H+ => Diphosphate + Thiamin monophosphate  (cytosol)
   Genes: WP_092951477.1

34. Thiamine-phosphate kinase, EC 2.7.4.16
   ATP + Thiamin monophosphate => ADP + Thiamine diphosphate  (cytosol)
   Genes: WP_092954247.1

35. Thiazole phosphate synthesis
   ATP + Dehydroglycine + 1-deoxy-D-xylulose 5-phosphate + H+ + IscS with bound sulfur + NADPH => 4-Methyl-5-(2-phosphoethyl)-thiazole + AMP + CO2 + 2 H2O + IscS sulfur acceptor protein + NADP+ + Diphosphate  (cytosol)

36. ISC Cysteine desulfuration
   L-Cysteine + IscS sulfur acceptor protein => L-Alanine + IscS with bound sulfur  (cytosol)
   Genes: WP_092952180.1

37. MoaD sulfuration (nadh, assumed)
   IscS with bound sulfur + MoaD Protein with bound AMP + NADH => AMP + IscS sulfur acceptor protein + MoaD Protein with thiocarboxylate + NAD+  (cytosol)
   Genes: WP_092952180.1 and WP_092958824.1

38. Molybdopterin synthase
   Cyclic pyranopterin monophosphate + Cu2+ + 2 MoaD Protein with thiocarboxylate => 5 H+ + 2 MoaD Protein with carboxylate + Molybdopterin  (cytosol)
   Genes: WP_092958824.1 and WP_092958826.1

39. Molybdopterin synthase sulfurylase
   ATP + H+ + MoaD Protein with carboxylate => MoaD Protein with bound AMP + Diphosphate  (cytosol)
   Genes: WP_092959829.1

40. Molybdopterin adenylyltransferase, EC 2.7.7.75
   ATP + H+ + Molybdopterin => Adenylated molybdopterin + Diphosphate  (cytosol)
   Genes: WP_092952118.1

41. Bis-molybdenum cofactor synthase
   Molybdenum cofactor + Adenylated molybdopterin => AMP + Bis-molybdenum cofactor + Cu2+  (cytosol)
   Genes: WP_092954964.1

42. Bis-molybdopterin guanine dinucleotide synthase (single GDP)
   Bis-molybdenum cofactor + GTP + H+ => Bis-molybdopterin mono-guanine dinucleotide + Diphosphate  (cytosol)
   Genes: WP_092950867.1

43. Bis-molybdopterin guanine dinucleotide synthase
   Bis-molybdopterin mono-guanine dinucleotide + GTP + H+ => Bis-molybdopterin guanine dinucleotide + Diphosphate  (cytosol)
   Genes: WP_092950867.1

44. Molybdenum cofactor synthase
   2 H+ + Molybdate + Adenylated molybdopterin => AMP + Cu2+ + H2O + Molybdenum cofactor  (cytosol)
   Genes: WP_092954964.1

45. Gamma-glutamylcysteine synthetase, EC 6.3.2.2
   ATP + L-Cysteine + L-Glutamate => ADP + Gamma-L-Glutamyl-L-cysteine + H+ + Phosphate  (cytosol)

46. Glutathione synthetase, EC 6.3.2.3
   ATP + Gamma-L-Glutamyl-L-cysteine + Glycine => ADP + Reduced glutathione + H+ + Phosphate  (cytosol)
   Genes: WP_092951079.1

47. Formaldehyde glutathione ligase (spontaneous), EC 4.4.1.22
   Formaldehyde + Reduced glutathione <=> Hydroxymethylglutathione  (cytosol)
   Genes: none (spontaneous)

48. Formaldehyde dehydrogenase, EC 1.1.1, 1.1.1.284
   Hydroxymethylglutathione + NAD+ <=> S-Formylglutathione + H+ + NADH  (cytosol)
   Genes: WP_092950757.1

49. S-Formylglutathione hydralase, EC 3.1.2.12
   S-Formylglutathione + H2O => Formate + Reduced glutathione + H+  (cytosol)
   Genes: WP_092951571.1

50. Glutathione oxidoreductase, EC 1.8.1.7
   Oxidized glutathione + H+ + NADPH <=> 2 Reduced glutathione + NADP+  (cytosol)
   Genes: WP_092951760.1

51. Glutamyl-tRNA synthetase, EC 6.1.1.24
   ATP + L-Glutamate + TRNA (Glu) => AMP + L-Glutamyl-tRNA(Glu) + Diphosphate  (cytosol)
   Genes: WP_092954109.1 or WP_092954955.1

52. Glutamyl-tRNA reductase, EC 1.2.1.70
   L-Glutamyl-tRNA(Glu) + H+ + NADPH => L-Glutamate 1-semialdehyde + NADP+ + TRNA (Glu)  (cytosol)

53. Glutamate-1-semialdehyde aminotransferase, EC 5.4.3.8
   L-Glutamate 1-semialdehyde <=> 5-Amino-4-oxopentanoate  (cytosol)

54. Porphobilinogen synthase, EC 4.2.1.24
   2 5-Amino-4-oxopentanoate => H+ + 2 H2O + Porphobilinogen  (cytosol)
   Genes: WP_092958848.1

55. Hydroxymethylbilane synthase, EC 4.3.1.8
   H2O + 4 Porphobilinogen => Hydroxymethylbilane + 4 Ammonium  (cytosol)
   Genes: WP_092954118.1

56. Uroporphyrinogen-III synthase, EC 4.2.1.75
   Hydroxymethylbilane => H2O + Uroporphyrinogen III  (cytosol)
   Genes: WP_092952408.1

57. Uroporphyrinogen methyltransferase, EC 2.1.1.107
   2 S-Adenosyl-L-methionine + Uroporphyrinogen III => 2 S-Adenosyl-L-homocysteine + Dihydrosirohydrochlorin + H+  (cytosol)
   Genes: WP_092951083.1 or WP_092951097.1 or WP_092952408.1

58. Sirohydrochlorin dehydrogenase (NAD), EC 1.3.1.76
   Dihydrosirohydrochlorin + NAD+ => H+ + NADH + Sirohydrochlorin  (cytosol)
   Genes: WP_092951083.1 or WP_092951097.1 or WP_092952408.1

59. Sirohydrochlorin ferrochelatase, EC 4.99.1.4
   Fe2+ + Sirohydrochlorin => 3 H+ + Siroheme  (cytosol)
   Genes: WP_092951083.1 or WP_092951097.1 or WP_092952408.1

60. SHCHD3
   Dihydrosirohydrochlorin + NAD+ => H+ + NADH + Sirohydrochlorin 2  (cytosol)
   Genes: WP_092951083.1

61. Uroporphyrinogen decarboxylase (uroporphyrinogen III), EC 4.1.1.37
   4 H+ + Uroporphyrinogen III => 4 CO2 + Coproporphyrinogen III  (cytosol)
   Genes: WP_092953950.1

62. Coproporphyrinogen oxidase (O2 required), EC 1.3.3.3
   Coproporphyrinogen III + 2 H+ + O2 => 2 CO2 + 2 H2O + Protoporphyrinogen IX  (cytosol)
   Genes: WP_092952264.1 or WP_092959764.1

63. Protoporphyrinogen oxidase (aerobic), EC 1.3.3.4
   1.5 O2 + Protoporphyrinogen IX => 3 H2O + Protoporphyrin  (cytosol)
   Genes: WP_092950821.1 or WP_092953357.1 or WP_092953953.1 or WP_092955513.1

64. Ferrochelatase, EC 4.99.1.1
   Fe2+ + Protoporphyrin => 2 H+ + Protoheme  (cytosol)
   Genes: WP_092955053.1

65. Oxygen Independent coproporphyrinogen-III oxidase, EC 1.3.99.22
   2 S-Adenosyl-L-methionine + Coproporphyrinogen III => 2 CO2 + 2 5'-Deoxyadenosine + 2 L-Methionine + Protoporphyrinogen IX  (cytosol)
   Genes: WP_092951117.1 or WP_092952264.1

66. 5'-deoxyadenosine nuclosidase
   5'-Deoxyadenosine + H2O => 5'-deoxyribose + Adenine  (cytosol)
   Genes: WP_092959806.1

67. O-Phospho-4-hydroxy-L-threonine:2-oxoglutarate aminotransferase, EC 2.6.1.52
   L-Glutamate + 2-Oxo-3-hydroxy-4-phosphobutanoate <=> 2-Oxoglutarate + O-Phospho-4-hydroxy-L-threonine  (cytosol)

68. 4-Hydroxy-L-threonine synthase, EC 4.2.3.1
   H2O + O-Phospho-4-hydroxy-L-threonine => 4-Hydroxy-L-threonine + Phosphate  (cytosol)
   Genes: WP_092956196.1

69. 4-Hydroxy-L-threonine kinase, EC 2.7.1
   4-Hydroxy-L-threonine + ATP => ADP + H+ + O-Phospho-4-hydroxy-L-threonine  (cytosol)

70. S-adenosylmethione:2-demthylmenaquinole methyltransferase (menaquinone 8), EC 2.1.1.163
   2-Demethylmenaquinol 8 + S-Adenosyl-L-methionine => S-Adenosyl-L-homocysteine + H+ + Menaquinol 8  (cytosol)
   Genes: WP_092953298.1

71. 4-amino-2-methyl-5-phosphomethylpyrimidine synthetase
   5-amino-1-(5-phospho-D-ribosyl)imidazole + H2O => 4-Amino-2-methyl-5-phosphomethylpyrimidine + 2 Formate + 4 H+  (cytosol)
   Genes: WP_092955879.1

72. Phosphomethylpyrimidine kinase, EC 2.7.4.7
   4-Amino-2-methyl-5-phosphomethylpyrimidine + ATP => 2-Methyl-4-amino-5-hydroxymethylpyrimidine diphosphate + ADP  (cytosol)
   Genes: WP_092951477.1

73. 4-amino-2-methyl-5-phosphomethylpyrimidine synthetase
   5-amino-1-(5-phospho-D-ribosyl)imidazole + H2O + NAD+ => 4-Amino-2-methyl-5-phosphomethylpyrimidine + 2 Formate + 3 H+ + NADH  (cytosol)
   Genes: WP_092955879.1

74. Aspartate 1-decarboxylase, EC 4.1.1.15
   L-Aspartate + H+ => Beta-Alanine + CO2  (cytosol)

75. Pantothenate synthase, EC 6.3.2.1
   Beta-Alanine + ATP + (R)-Pantoate => AMP + H+ + (R)-Pantothenate + Diphosphate  (cytosol)
   Genes: WP_092953956.1

76. Pantothenate kinase, EC 2.7.1.33
   ATP + (R)-Pantothenate => D-4'-Phosphopantothenate + ADP + H+  (cytosol)
   Genes: WP_092954928.1

77. Phosphopantothenate-cysteine ligase, EC 6.3.2.5
   D-4'-Phosphopantothenate + CTP + L-Cysteine => N-((R)-4-Phosphopantothenoyl)-L-cysteine + CMP + H+ + Diphosphate  (cytosol)
   Genes: WP_092952917.1

78. Phosphopantothenoylcysteine decarboxylase, EC 4.1.1.36
   N-((R)-4-Phosphopantothenoyl)-L-cysteine + H+ => CO2 + Pantetheine 4'-phosphate  (cytosol)
   Genes: WP_092952917.1

79. Pantetheine-phosphate adenylyltransferase, EC 2.7.7.3
   ATP + H+ + Pantetheine 4'-phosphate => Dephospho-CoA + Diphosphate  (cytosol)
   Genes: WP_092952513.1

80. Dephospho-CoA kinase, EC 2.7.1.24
   ATP + Dephospho-CoA => ADP + CoA + H+  (cytosol)
   Genes: WP_092953938.1

81. L-aspartate oxidase
   L-Aspartate + Ubiquinone-8 => H+ + Iminoaspartate + Ubiquinol-8  (cytosol)
   Genes: WP_092954600.1

82. L-aspartate oxidase, EC 1.5.99
   L-Aspartate + Fumarate => H+ + Iminoaspartate + Succinate  (cytosol)
   Genes: WP_092954600.1

83. L-aspartate oxidase, EC 1.4.3.16
   L-Aspartate + O2 => H+ + Hydrogen peroxide + Iminoaspartate  (cytosol)
   Genes: WP_092954600.1

84. Biotin synthase (ala-L producing)
   L-Cysteine + Dethiobiotin => L-Alanine + Biotin + 2 H+  (cytosol)
   Genes: WP_092952402.1

85. Biotin synthase, EC 2.8.1.6
   Dethiobiotin + 2 Sulfur <=> Biotin + Hydrogen sulfide  (cytosol)

86. Biotin synthase, EC 2.8.1.6
   S-Adenosyl-L-methionine + Dethiobiotin + Sulfur => Biotin + 5'-Deoxyadenosine + H+ + L-Methionine  (cytosol)
   Genes: WP_092952402.1

87. Cyclic pyranopterin monophosphate synthase, EC 4.1.99.18
   GTP + H2O => Cyclic pyranopterin monophosphate + Diphosphate  (cytosol)

88. 3,4-Dihydroxy-2-butanone-4-phosphate synthase, EC 4.1.99.12
   D-Ribulose 5-phosphate => 3,4-dihydroxy-2-butanone 4-phosphate + Formate + H+  (cytosol)
   Genes: WP_092953984.1 or WP_092959789.1

89. Riboflavin synthase, EC 2.5.1.78
   4-(1-D-Ribitylamino)-5-aminouracil + 3,4-dihydroxy-2-butanone 4-phosphate => 6,7-Dimethyl-8-(1-D-ribityl)lumazine + 2 H2O + Phosphate  (cytosol)
   Genes: WP_092959791.1 or (WP_092959787.1 and WP_092959791.1)

90. Riboflavin synthase, EC 2.5.1.9
   2 6,7-Dimethyl-8-(1-D-ribityl)lumazine => 4-(1-D-Ribitylamino)-5-aminouracil + Riboflavin  (cytosol)
   Genes: WP_092959787.1 or WP_092959791.1 or (WP_092959787.1 and WP_092959791.1)

91. Riboflavin kinase, EC 2.7.1.26
   ATP + Riboflavin => ADP + FMN + H+  (cytosol)
   Genes: WP_092958771.1

92. FMN adenylyltransferase, EC 2.7.7.2
   ATP + FMN + H+ => FAD + Diphosphate  (cytosol)
   Genes: WP_092958771.1

93. FMN reductase, EC 1.5.1.42
   FMN + H+ + NADH => Reduced FMN + NAD+  (cytosol)
   Genes: WP_092953595.1 or WP_092955816.1

94. Erythrose 4-phosphate dehydrogenase, EC 1.2.1.72
   D-Erythrose 4-phosphate + H2O + NAD+ <=> 4-Phospho-D-erythronate + 2 H+ + NADH  (cytosol)
   Genes: WP_092954868.1 or WP_092955679.1

95. Erythronate 4-phosphate (4per) dehydrogenase, EC 1.1.1.290
   4-Phospho-D-erythronate + NAD+ <=> H+ + NADH + 2-Oxo-3-hydroxy-4-phosphobutanoate  (cytosol)

96. FAD reductase, EC 1.5.1.45
   FAD + H+ + NADH => FADH2 + NAD+  (cytosol)
   Genes: WP_011608118.1

97. GDP diphosphokinase, EC 2.7.6.5
   ATP + GDP => AMP + H+ + Guanosine 3',5'-bis(diphosphate)  (cytosol)
   Genes: WP_092952298.1

98. Guanosine-3',5'-bis(diphosphate) 3'-diphosphatase, EC 3.1.7.2
   H2O + Guanosine 3',5'-bis(diphosphate) => GDP + Diphosphate  (cytosol)
   Genes: WP_092952298.1

99. GTP cyclohydrolase I, EC 3.5.4.16
   GTP + H2O => 2-Amino-4-hydroxy-6-(erythro-1,2,3-trihydroxypropyl)dihydropteridine triphosphate + Formate + H+  (cytosol)
   Genes: WP_092952412.1 or WP_092956112.1

100. Dihydroneopterin triphosphate pyrophosphatase, EC 3.6.1.67
   2-Amino-4-hydroxy-6-(erythro-1,2,3-trihydroxypropyl)dihydropteridine triphosphate + H2O => Dihydroneopterin monophosphate + H+ + Diphosphate  (cytosol)
   Genes: WP_092950863.1 or WP_092956083.1 or WP_092957805.1 or WP_092958900.1

101. Dihydroneopterin monophosphate dephosphorylase, EC 3.6.1.-
   Dihydroneopterin monophosphate + H2O => Dihydroneopterin + Phosphate  (cytosol)
   Genes: WP_092950863.1 or WP_092956083.1 or WP_092957805.1 or WP_092958900.1

102. Dihydroneopterin aldolase reversible, EC 4.1.2.25
   Dihydroneopterin <=> 6-hydroxymethyl dihydropterin + Glycolaldehyde  (cytosol)
   Genes: WP_092957698.1

103. 6-hydroxymethyl-dihydropterin pyrophosphokinase, EC 2.7.6.3
   6-hydroxymethyl dihydropterin + ATP => 6-hydroxymethyl-dihydropterin pyrophosphate + AMP + H+  (cytosol)

104. GTP cyclohydrolase II (25drapp), EC 3.5.4.25
   GTP + 3 H2O => 2,5-Diamino-6-(ribosylamino)-4-(3H)-pyrimidinone 5'-phosphate + Formate + 2 H+ + Diphosphate  (cytosol)
   Genes: WP_092953984.1 or WP_092959789.1

105. Diaminohydroxyphosphoribosylaminopryrimidine deaminase (25drapp), EC 3.5.4.26
   2,5-Diamino-6-(ribosylamino)-4-(3H)-pyrimidinone 5'-phosphate + H+ + H2O => 5-Amino-6-(5'-phosphoribosylamino)uracil + Ammonium  (cytosol)
   Genes: WP_092959812.1

106. 5-amino-6-(5-phosphoribosylamino)uracil reductase, EC 1.1.1.193
   5-Amino-6-(5'-phosphoribosylamino)uracil + H+ + NADPH => 5-Amino-6-(5'-phosphoribitylamino)uracil + NADP+  (cytosol)
   Genes: WP_092959812.1

107. Pyrimidine phosphatase, EC 3.1.3.-
   5-Amino-6-(5'-phosphoribitylamino)uracil + H2O => 4-(1-D-Ribitylamino)-5-aminouracil + Phosphate  (cytosol)

108. GTP diphosphokinase, EC 2.7.6.5
   ATP + GTP => AMP + Guanosine 3'-diphosphate 5'-triphosphate + H+  (cytosol)
   Genes: WP_092952298.1

109. Guanosine 3'-diphosphate 5'-triphosphate 3'-diphosphatase, EC 3.1.7.2
   Guanosine 3'-diphosphate 5'-triphosphate + H2O => GTP + Diphosphate  (cytosol)

110. Hydroxymethylpyrimidine kinase (ATP), EC 2.7.1.49
   4-Amino-5-hydroxymethyl-2-methylpyrimidine + ATP => 4-Amino-2-methyl-5-phosphomethylpyrimidine + ADP + H+  (cytosol)
   Genes: WP_092951477.1

111. Lipoyl(octanoyl) transferase
   H+ + Octanoyl-ACP (n-C8:0ACP) => Acyl carrier protein + Octanoate (protein bound)  (cytosol)
   Genes: WP_092959770.1

112. Lipoate synthase
   [4Fe-4S] iron-sulfur cluster + 2 S-Adenosyl-L-methionine + H+ + NAD+ + Octanoate (protein bound) => [2Fe-2S] iron-sulfur cluster + 2 5'-Deoxyadenosine + 2 Fe2+ + Lipoate (protein bound) + 2 L-Methionine + NADH  (cytosol)
   Genes: WP_092951881.1

113. Biotin synthase
   [2Fe-2S] iron-sulfur cluster + S-Adenosyl-L-methionine + Dethiobiotin => [2Fe-1S] desulfurated iron-sulfur cluster + Biotin + 5'-Deoxyadenosine + H+ + L-Methionine  (cytosol)
   Genes: WP_092952402.1

114. SUF [2Fe-2S] regeneration
   [2Fe-1S] desulfurated iron-sulfur cluster + ATP + H2O + SufBCD scaffold complex + SufSE with bound sulfur => ADP + 5 H+ + Phosphate + SufBCD with bound [2Fe-2S] cluster + SufSE sulfur acceptor complex  (cytosol)
   Genes: WP_092955938.1 and WP_092955941.1 and WP_092955947.1 and WP_092955964.1 and WP_092956326.1

115. SUF [2Fe-2S] Synthesis II
   ATP + FADH2 + 2 Fe2+ + H2O + SufBCD with bound [2Fe-2S] cluster + 2 SufSE with bound sulfur => ADP + FAD + 7 H+ + Phosphate + SufBCD with two bound [2Fe-2S] clusters + 2 SufSE sulfur acceptor complex  (cytosol)

116. SUF [4Fe-4S] Reduction
   FADH2 + 2 H+ + SufBCD with two bound [2Fe-2S] clusters => FAD + SufBCD with bound [4Fe-4S] cluster  (cytosol)
   Genes: WP_092955941.1 and WP_092955947.1 and WP_092956326.1

117. SUF [4Fe-4S] Transfer
   4 H+ + SufBCD with bound [4Fe-4S] cluster => [4Fe-4S] iron-sulfur cluster + SufBCD scaffold complex  (cytosol)
   Genes: WP_092955932.1 and WP_092955941.1 and WP_092955947.1 and WP_092956326.1

118. Iron-sulfur cluster damage (peroxide, spontaneous)
   2 [4Fe-4S] iron-sulfur cluster + 2 H+ + Hydrogen peroxide => 2 [3Fe-4S] damaged iron-sulfur cluster + 2 Fe3+ + 2 H2O  (cytosol)
   Genes: none (spontaneous)

119. Iron-sulfur cluster repair
   [3Fe-4S] damaged iron-sulfur cluster + Fe2+ => [4Fe-4S] iron-sulfur cluster  (cytosol)
   Genes: WP_092957398.1

120. SUF Cysteine desulfuration
   L-Cysteine + SufSE sulfur acceptor complex => L-Alanine + SufSE with bound sulfur  (cytosol)
   Genes: WP_092955938.1 and WP_092955964.1

121. SUF [2Fe-2S] Transfer
   4 H+ + SufBCD with bound [2Fe-2S] cluster => [2Fe-2S] iron-sulfur cluster + SufBCD scaffold complex  (cytosol)
   Genes: WP_092955932.1 and WP_092955941.1 and WP_092955947.1 and WP_092956326.1

122. 3-methyl-2-oxobutanoate hydroxymethyltransferase, EC 2.1.2.11
   3-Methyl-2-oxobutanoate + H2O + 5,10-Methylenetetrahydrofolate => 2-Dehydropantoate + 5,6,7,8-Tetrahydrofolate  (cytosol)
   Genes: WP_092957742.1

123. 2-dehydropantoate 2-reductase, EC 1.1.1.169
   2-Dehydropantoate + H+ + NADPH => NADP+ + (R)-Pantoate  (cytosol)

124. NAD diphosphatase, EC 3.6.1.9
   H2O + NAD+ => AMP + 2 H+ + NMN  (cytosol)
   Genes: WP_092957227.1 or WP_092958700.1

125. NAD kinase, EC 2.7.1.23
   ATP + NAD+ => ADP + H+ + NADP+  (cytosol)
   Genes: WP_092959461.1

126. NAD synthase (nh3), EC 6.3.1.5
   ATP + Deamino-NAD+ + Ammonium => AMP + H+ + NAD+ + Diphosphate  (cytosol)
   Genes: WP_092954106.1

127. Nicotinamidase, EC 3.5.1.19
   H2O + Nicotinamide => Nicotinate + Ammonium  (cytosol)
   Genes: WP_092958986.1

128. Naphthoate synthase, EC 4.1.3.36
   O-Succinylbenzoyl-CoA => CoA + 1,4-Dihydroxy-2-naphthoate  (cytosol)
   Genes: WP_092952439.1 or WP_092959234.1

129. Tyrosine lyase, EC 4.1.99.19
   S-Adenosyl-L-methionine + NADPH + L-Tyrosine => P-Cresol + 5'-Deoxyadenosine + Dehydroglycine + H+ + L-Methionine + NADP+  (cytosol)
   Genes: WP_092952841.1

Genes: WP_092956196.1, WP_092959806.1, WP_092951858.1, WP_092952930.1, WP_092952932.1, WP_092952046.1, WP_092953298.1, WP_092955879.1, WP_092959812.1, WP_092954600.1, WP_092954964.1, WP_092950867.1, WP_092952402.1, WP_092952110.1, WP_092952264.1, WP_092959764.1, WP_092951117.1, WP_092953984.1, WP_092959789.1, WP_092958769.1, WP_092958204.1, WP_092957698.1, WP_001043260.1, WP_092951461.1, WP_092951345.1, WP_092952515.1, WP_092951429.1, WP_092958180.1, WP_092950863.1, WP_092956083.1, WP_092957805.1, WP_092958900.1, WP_092953938.1, WP_092954733.1, WP_092954868.1, WP_092955679.1, WP_011608118.1, WP_092950757.1, WP_092955053.1, WP_092957398.1, WP_092958771.1, WP_092953595.1, WP_092955816.1, WP_092952298.1, WP_092954109.1, WP_092954955.1, WP_092951760.1, WP_092951079.1, WP_092952412.1, WP_092956112.1, WP_092957210.1, WP_092956368.1, WP_092954118.1, WP_092951477.1, WP_092952180.1, WP_092959770.1, WP_092951881.1, WP_092953970.1, WP_092951884.1, WP_092958824.1, WP_092957742.1, WP_092952118.1, WP_092958826.1, WP_092959829.1, WP_092957227.1, WP_092958700.1, WP_092959461.1, WP_092954106.1, WP_092958986.1, WP_011608121.1, WP_092951063.1, WP_092952439.1, WP_092959234.1, WP_092952915.1, WP_092953956.1, WP_092956109.1, WP_092954928.1, WP_092958848.1, WP_092952917.1, WP_092950821.1, WP_092953357.1, WP_092953953.1, WP_092955513.1, WP_092952513.1, WP_092951069.1, WP_092959791.1, WP_092959787.1, WP_092955938.1, WP_092955941.1, WP_092955947.1, WP_092955964.1, WP_092956326.1, WP_092955932.1, WP_092951571.1, WP_092951083.1, WP_092951097.1, WP_092952408.1, WP_092951437.1, WP_092954247.1, WP_092952841.1, WP_092954727.1, WP_092953950.1

Subsystem: Cofactor and Prosthetic Group Biosynthesis